L-proline biosynthesis in Paraphoma chrysanthemicola

Class: Amino-acid biosynthesis. Proteins placed by automatic annotation (unreviewed entries).

Sub-pathway: L-glutamate 5-semialdehyde from L-glutamate
Step 2 of 2: glutamate-5-semialdehyde dehydrogenase (EC 1.2.1.41). Genes: FB567DRAFT_182747 (A0A8K0QW31)
  L-glutamate 5-semialdehyde + phosphate + NADP(+) = L-glutamyl 5-phosphate + NADPH + H(+) [RHEA:19541]

Sub-pathway: L-glutamate 5-semialdehyde from L-ornithine
Step 1 of 1: ornithine aminotransferase (EC 2.6.1.13). Genes: FB567DRAFT_145690 (A0A8K0VU38)
  a 2-oxocarboxylate + L-ornithine = L-glutamate 5-semialdehyde + an L-alpha-amino acid [RHEA:13877]

Sub-pathway: L-proline from L-glutamate 5-semialdehyde
Step 1 of 1: pyrroline-5-carboxylate reductase (EC 1.5.1.2). Genes: FB567DRAFT_535487 (A0A8K0VUQ2)
  L-proline + NADP(+) = (S)-1-pyrroline-5-carboxylate + NADPH + 2 H(+) [RHEA:14109]
